Selenocompound metabolism - Dietzia kunjamensis
KEGG pathway dkn00450
Organism: Dietzia kunjamensis (Prokaryotes > Bacteria > Actinomycetota > Dietzia)
The steps and any description are KEGG's general ones. This genome's genes are matched to them by orthology.
Class: Metabolism > Metabolism of other amino acids

## Reactions
L-Selenocysteine => L-Alanine + Hydrogen selenide. L-Selenocysteine + Reduced acceptor <=> Hydrogen selenide + L-Alanine + Acceptor (R03599, EC 4.4.1.16). Catalysed by cysteine desulfurase / selenocysteine lyase: NHB83_07740.
Hydrogen selenide => Selenophosphoric acid. ATP + Hydrogen selenide + H2O <=> AMP + Selenophosphoric acid + Orthophosphate (R03595, EC 2.7.9.3). Catalysed by selenide, water dikinase: selD (NHB83_16975).
L-Seryl-tRNA(Sec) + Selenophosphoric acid => L-Selenocysteinyl-tRNA(Sec). L-Seryl-tRNA(Sec) + Selenophosphoric acid <=> L-Selenocysteinyl-tRNA(Sec) + Orthophosphate (R08219, EC 2.9.1.1). Catalysed by L-seryl-tRNA(Ser) seleniumtransferase: selA (NHB83_16965).
Selenate => Adenylyl selenate. ATP + Selenate <=> Diphosphate + Adenylyl selenate (R04929, EC 2.7.7.4). Catalysed by bifunctional enzyme CysN/CysC: cysC (NHB83_12645); sulfate adenylyltransferase subunit 2: cysD (NHB83_12650).
L-Selenocystathionine => Selenohomocysteine. L-Selenocystathionine + H2O <=> Selenohomocysteine + Ammonia + Pyruvate (R04941, EC 4.4.1.13). Catalysed by cysteine-S-conjugate beta-lyase: NHB83_03685.
Selenohomocysteine => L-Selenomethionine. Selenohomocysteine + 5-Methyltetrahydropteroyltri-L-glutamate <=> L-Selenomethionine + Tetrahydropteroyltri-L-glutamate (R09365, EC 2.1.1.13, 2.1.1.14). Catalysed by 5-methyltetrahydrofolate--homocysteine methyltransferase: metH (NHB83_07490); 5-methyltetrahydropteroyltriglutamate--homocysteine methyltransferase: NHB83_09830, metE (NHB83_14045).
L-Selenomethionine => Selenomethionyl-tRNA(Met). ATP + L-Selenomethionine + tRNA(Met) <=> AMP + Diphosphate + Selenomethionyl-tRNA(Met) (R04773, EC 6.1.1.10). Catalysed by methionyl-tRNA synthetase: metG (NHB83_11140).
Selenate => Selenite. Selenite + H2O + Ferricytochrome c <=> Selenate + Ferrocytochrome c (R07229, EC 1.97.1.9). Catalysed by putative selenate reductase molybdopterin-binding subunit: NHB83_13595.
Selenite => Hydrogen selenide. Hydrogen selenide + 3 NADP+ + 3 H2O <=> Selenite + 3 NADPH + 5 H+ (R03596, EC 1.8.1.9). Catalysed by thioredoxin reductase (NADPH): trxB (NHB83_17360).
Methylselenic acid => Methaneselenol. 2 NADPH + 2 H+ + Methylselenic acid <=> 2 NADP+ + 2 H2O + Methaneselenol (R09372, EC 1.8.1.9). Catalysed by thioredoxin reductase (NADPH): trxB.
